Inorganic Ion Transport and Metabolism in Pseudoxanthomonas suwonensis 11 1
Subsystem of EMBL GEMs Pseudoxanthomonas suwonensis 11 1, a genome-scale metabolic model of Pseudoxanthomonas suwonensis 11 1. It holds 33 reactions and 29 genes.
The model file names no subsystems; reactions are grouped by the subsystem or pathway that their identifiers have in BiGG, VMH, KEGG or MetaCyc, so a group may be only a fragment of its pathway.

1. Arsenate reductase (ASR), EC 1.20.4.1
   Arsenate + 2 Reduced glutathione => Arsenite + Oxidized glutathione + H2O  (cytosol)
   Genes: WP_013535425.1

2. Calcium / sodium antiporter (1:1) (CAt6pp)
   Calcium [cytosol] + Sodium [periplasm] <=> Sodium [cytosol] + Calcium [periplasm]
   Genes: WP_013536172.1

3. Chloride transport out via proton antiport (2:1) (periplasm) (CLt3_2pp)
   H+ [cytosol] + 2 Chloride [periplasm] => 2 Chloride [cytosol] + H+ [periplasm]

4. Iron (II) transport via ABC system (periplasm) (FE2abcpp)
   ATP [cytosol] + H2O [cytosol] + Fe2+ [periplasm] => ADP [cytosol] + Fe2+ [cytosol] + H+ [cytosol] + Phosphate [cytosol]
   Genes: WP_013534488.1 or WP_013535362.1

5. Iron (+2) transport in via permease (no H+) (FE2tpp)
   Fe2+ [periplasm] => Fe2+ [cytosol]
   Genes: WP_013535379.1

6. Fe-enterobactin transport via ABC system (periplasm) (FEENTERabcpp), EC 3.6.3.34
   ATP [cytosol] + H2O [cytosol] + Fe-enterobactin [periplasm] => ADP [cytosol] + Fe-enterobactin [cytosol] + H+ [cytosol] + Phosphate [cytosol]

7. Fe-enterobactin reduction (Fe(III)-unloading) (FEENTERR1)
   Flavin adenine dinucleotide reduced + 2 Fe-enterobactin => 2 Enterochelin + Flavin adenine dinucleotide oxidized + 2 Fe2+ + 2 H+  (cytosol)

8. Enterochelin transport (secretion periplasm) (FEENTERtex)
   Enterochelin [periplasm] + H+ [periplasm] => H+ [cytosol] + Enterochelin [extracellular space]
   Genes: WP_013534617.1 or WP_041763764.1

9. Magnesium (Mg+2) ABC transporter (ubtake, periplasm) (MG2uabcpp), EC 3.6.3.2
   ATP [cytosol] + H2O [cytosol] + Magnesium [periplasm] => ADP [cytosol] + H+ [cytosol] + Magnesium [cytosol] + Phosphate [cytosol]
   Genes: WP_013534738.1 or WP_013535336.1

10. Molybdate transport via ABC system (periplasm) (MOBDabcpp), EC 3.6.3.29
   ATP [cytosol] + H2O [cytosol] + Molybdate [periplasm] => ADP [cytosol] + H+ [cytosol] + Molybdate [cytosol] + Phosphate [cytosol]
   Genes: (WP_013534403.1 and WP_013534404.1 and WP_013534405.1) or (WP_013535927.1 and WP_013535930.1 and WP_041764130.1 and WP_049782448.1)

11. Sodium transport out via proton antiport (cytoplasm to periplasm) (NAt3pp)
   Sodium [cytosol] + H+ [periplasm] => H+ [cytosol] + Sodium [periplasm]
   Genes: WP_013535825.1 or WP_013536439.1

12. Ammonia reversible transport (periplasm) (NH4tpp)
   Ammonium [periplasm] <=> Ammonium [cytosol]
   Genes: WP_013533783.1 (can also be spontaneous)

13. Nickle (Ni+2) transport out via proton antiport (periplasm) (NI2t3pp)
   Nickel [cytosol] + H+ [periplasm] => H+ [cytosol] + Nickel [periplasm]
   Genes: WP_013534694.1

14. NO transport (diffusion) (NOtpp)
   Nitric oxide [periplasm] <=> Nitric oxide [cytosol]
   Genes: none (spontaneous)

15. Phosphate reversible transport via symport (periplasm) (PIt2rpp)
   H+ [periplasm] + Phosphate [periplasm] <=> H+ [cytosol] + Phosphate [cytosol]
   Genes: WP_013535531.1

16. Phosphate transport via ABC system (uptake, periplasm) (PIuabcpp), EC 3.6.3.27
   ATP [cytosol] + H2O [cytosol] + Phosphate [periplasm] => ADP [cytosol] + H+ [cytosol] + 2 Phosphate [cytosol]
   Genes: WP_013534613.1 and WP_013534614.1 and WP_013534615.1 and WP_013534617.1

17. Salmochelin S4 Fe III transport via ABC system periplasm (SALCHS4FEabcpp)
   ATP [cytosol] + H2O [cytosol] + Salmochelin-S4-Fe-III [periplasm] => ADP [cytosol] + H+ [cytosol] + Phosphate [cytosol] + Salmochelin-S4-Fe-III [cytosol]

18. Salmochelin S4 Fe III reduction Fe III unloading (SALCHS4FER1)
   Flavin adenine dinucleotide reduced + 2 Salmochelin-S4-Fe-III => Flavin adenine dinucleotide oxidized + 2 Fe2+ + 2 H+ + 2 Salmochelin-S4  (cytosol)

19. Salmochelin S4 transport secretion periplasm (SALCHS4tex)
   H+ [periplasm] + Salmochelin-S4 [periplasm] => H+ [cytosol] + Salmochelin-S4 [extracellular space]

20. Sulfate transport via ABC system (periplasm) (SULabcpp), EC 3.6.3.25
   ATP [cytosol] + H2O [cytosol] + Sulfate [periplasm] => ADP [cytosol] + H+ [cytosol] + Phosphate [cytosol] + Sulfate [cytosol]
   Genes: (WP_013534403.1 and WP_013534404.1 and WP_013534405.1) or (WP_013535927.1 and WP_013535930.1 and WP_041764130.1 and WP_049782448.1)

21. Thiosulfate transport via ABC system (periplasm) (TSULabcpp), EC 3.6.3.25
   ATP [cytosol] + H2O [cytosol] + Thiosulfate [periplasm] => ADP [cytosol] + H+ [cytosol] + Phosphate [cytosol] + Thiosulfate [cytosol]
   Genes: WP_013535927.1 and WP_013535930.1 and WP_041764130.1 and WP_049782448.1

22. Cadmium (Cd+2) transport out via proton antiport (periplasm) (CD2t3pp)
   Cadmium [cytosol] + H+ [periplasm] => H+ [cytosol] + Cadmium [periplasm]
   Genes: WP_013534694.1

23. Cadmium (+2) transport in via permease (no H+) (CD2tpp)
   Cadmium [periplasm] => Cadmium [cytosol]
   Genes: WP_013535379.1

24. Cobalt (Co+2) transport out via proton antiport (periplasm) (COBALT2t3pp)
   Co2+ [cytosol] + H+ [periplasm] => H+ [cytosol] + Co2+ [periplasm]
   Genes: WP_013534694.1

25. Cobalt transport in via permease (no H+) (COBALT2tpp)
   Co2+ [periplasm] => Co2+ [cytosol]
   Genes: WP_013535379.1

26. Copper (Cu+2) ABC transporter (periplasm) (CU2abcpp), EC 3.6.3.4
   ATP [cytosol] + Cu2+ [cytosol] + H2O [cytosol] => ADP [cytosol] + H+ [cytosol] + Phosphate [cytosol] + Cu2+ [periplasm]
   Genes: WP_013535241.1

27. Copper transport in via permease (no H+) (CU2tpp)
   Cu2+ [periplasm] => Cu2+ [cytosol]
   Genes: WP_013535379.1

28. Potassium transport in via proton symport (periplasm) (Kt2pp)
   H+ [periplasm] + Potassium [periplasm] => H+ [cytosol] + Potassium [cytosol]
   Genes: WP_013534280.1

29. Potassium transport out via proton antiport (periplasm) (Kt3pp)
   Potassium [cytosol] + H+ [periplasm] => H+ [cytosol] + Potassium [periplasm]
   Genes: WP_013534262.1 or WP_013535079.1 or WP_013535825.1 or WP_013536433.1

30. Manganese (Mn+2) transport out via proton antiport (periplasm) (MN2t3pp)
   Mn2+ [cytosol] + H+ [periplasm] => H+ [cytosol] + Mn2+ [periplasm]
   Genes: WP_013534694.1

31. Manganese transport in via permease (no H+) (MN2tpp)
   Mn2+ [periplasm] => Mn2+ [cytosol]
   Genes: WP_013535379.1

32. Zinc (Zn+2) transport out via proton antiport (periplasm) (ZN2t3pp)
   Zinc [cytosol] + H+ [periplasm] => H+ [cytosol] + Zinc [periplasm]
   Genes: WP_013534694.1

33. Zinc transport in via permease (no H+) (ZN2tpp)
   Zinc [periplasm] => Zinc [cytosol]
   Genes: WP_013535379.1

Genes: WP_013535425.1, WP_013536172.1, WP_013534694.1, WP_013535379.1, WP_013535241.1, WP_013534488.1, WP_013535362.1, WP_013534617.1, WP_041763764.1, WP_013534280.1, WP_013534262.1, WP_013535079.1, WP_013535825.1, WP_013536433.1, WP_013534738.1, WP_013535336.1, WP_013534403.1, WP_013534404.1, WP_013534405.1, WP_013535927.1, WP_013535930.1, WP_041764130.1, WP_049782448.1, WP_013536439.1, WP_013533783.1, WP_013535531.1, WP_013534613.1, WP_013534614.1, WP_013534615.1